Pathway: beta-Alanine metabolism - Corynebacterium xerosis
KEGG pathway cxe00410
Organism: Corynebacterium xerosis (Prokaryotes > Bacteria > Actinomycetota > Corynebacterium)
Derived from the reference map by orthology, which does not show that the pathway is active here.
Class: Metabolism > Metabolism of other amino acids

Reactions:
- Propanoyl-CoA <=> Propenoyl-CoA. Propanoyl-CoA + Oxygen <=> Propenoyl-CoA + Hydrogen peroxide (R12356, EC 1.3.3.6). Catalysed by acyl-CoA oxidase: FOB82_05775.
- Propenoyl-CoA <=> 3-Hydroxypropionyl-CoA. 3-Hydroxypropionyl-CoA <=> Propenoyl-CoA + H2O (R03045, EC 4.2.1.17). Catalysed by enoyl-CoA hydratase: FOB82_03395; 3-hydroxyacyl-CoA dehydrogenase / enoyl-CoA hydratase / 3-hydroxybutyryl-CoA epimerase: FOB82_04785.
- 3-Oxopropanoate => Acetyl-CoA. 3-Oxopropanoate + CoA + NAD+ <=> Acetyl-CoA + CO2 + NADH + H+ (R00705, EC 1.2.1.18, 1.2.1.27). Catalysed by malonate-semialdehyde dehydrogenase (acetylating) / methylmalonate-semialdehyde dehydrogenase: mmsA (FOB82_03410).
- 3-Oxopropanoate => Acetyl-CoA. 3-Oxopropanoate + CoA + NADP+ <=> Acetyl-CoA + CO2 + NADPH + H+ (R00706, EC 1.2.1.18). Catalysed by malonate-semialdehyde dehydrogenase (acetylating) / methylmalonate-semialdehyde dehydrogenase: mmsA.
- L-Aspartate => beta-Alanine. L-Aspartate <=> beta-Alanine + CO2 (R00489, EC 4.1.1.11). Catalysed by aspartate 1-decarboxylase: FOB82_04110.

Compounds on the reference map, across all species:
Acetyl-CoA; L-Aspartate; Malonyl-CoA; beta-Alanine; Propanoyl-CoA; Uracil; L-Histidine; 3-Oxopropanoate; Spermidine; 4-Aminobutanoate; Malonate; Carnosine; 5,6-Dihydrouracil; 4-Aminobutyraldehyde; Spermine; Propynoate; Pantothenate; Propenoyl-CoA; 1,3-Diaminopropane; 3-Hydroxypropanoate; N-Acetyl-beta-alanine; beta-Alanyl-N(pi)-methyl-L-histidine; beta-Alanyl-CoA; 3-Ureidopropionate; D-4'-Phosphopantothenate; Quinolinate; beta-Alanyl-L-arginine; beta-Alanyl-L-lysine; 3-Aminopropanal; 3-Hydroxypropionyl-CoA; beta-Nitropropanoate; 3-Aminopropiononitrile

Related pathways:
- Fatty acid biosynthesis; Pyrimidine metabolism; Alanine, aspartate and glutamate metabolism; Arginine and proline metabolism; Cyanoamino acid metabolism; Propanoate metabolism; Pantothenate and CoA biosynthesis
